One subsystem of phaeogem Pleurocladia lacustris, a genome-scale metabolic model of Pleurocladia lacustris: 4 reactions and 8 genes.

1. GTP 7,8-8,9-dihydrolase (pyrophosphate-forming)
   4 H2O + GTP → 3 H+ + 2 phosphate + 2,5-diamino-6-(5-phospho-D-ribosylamino)pyrimidin-4(3H)-one + formate  (cytosol)
   Genes: (P_lacustris_contig46_10804_1) or (P_lacustris_contig603_12577_1) or (P_lacustris_contig756_14164_1) or (P_lacustris_contig401_10040_1) or (P_lacustris_contig229_6826_1) or (P_lacustris_contig437_10496_1)

2. 2,5-Diamino-6-hydroxy-4-(5-phosphoribosylamino)-pyrimidine
   H+ + H2O + 2,5-diamino-6-(5-phospho-D-ribosylamino)pyrimidin-4(3H)-one → 5-amino-6-(5-phospho-D-ribosylamino)uracil + ammonium  (cytosol)
   Genes: (P_lacustris_contig756_14164_1) or (P_lacustris_contig401_10040_1) or (P_lacustris_contig1360_2560_1)

3. 5-amino-6-(5-phosphoribitylamino)uracil:NADP+ 1'-oxidoreductase
   5-amino-6-(5-phospho-D-ribosylamino)uracil + NADPH + H+ → 5-amino-6-(5-phospho-D-ribitylamino)uracil + NADP+  (cytosol)
   Genes: (P_lacustris_contig401_10040_1) or (P_lacustris_contig756_14164_1) or (P_lacustris_contig1360_2560_1)

4. pyrimidine phosphatase
   5-amino-6-(5-phospho-D-ribitylamino)uracil + H2O → 5-amino-6-(D-ribitylamino)uracil + phosphate  (cytosol)
   Genes: P_lacustris_contig889_15354_1

Genes: P_lacustris_contig46_10804_1, P_lacustris_contig603_12577_1, P_lacustris_contig756_14164_1, P_lacustris_contig401_10040_1, P_lacustris_contig229_6826_1, P_lacustris_contig437_10496_1, P_lacustris_contig1360_2560_1, P_lacustris_contig889_15354_1

Subsystem: toxoflavin biosynthesis